AGORA2 Cuneatibacter caecimuris DSM 29486: Pyrimidine synthesis
Organism: Cuneatibacter caecimuris DSM 29486
24 reactions and 22 genes.

- 2 ATP + L-glutamine + H2O + Bicarbonate → 2 ADP + Carbamoyl phosphate + L-glutamate + 2 H+ + phosphate in the cytosol. Carbamoyl-Phosphate Synthase (Glutamine-Hydrolysing) (EC 6.3.5.5), encoded by Cuneatibacter_caecimuris_DSM_29486__.RAST.CDS.1521 and (Cuneatibacter_caecimuris_DSM_29486__.RAST.CDS.1520 or Cuneatibacter_caecimuris_DSM_29486__.RAST.CDS.1461). Rhea 18636; KEGG R00575; MetaNetX MNXR96485.
- L-aspartate + Carbamoyl phosphate → N-Carbamoyl-L-aspartate + H+ + phosphate in the cytosol. aspartate carbamoyltransferase (EC 2.1.3.2), encoded by Cuneatibacter_caecimuris_DSM_29486__.RAST.CDS.3107 or Cuneatibacter_caecimuris_DSM_29486__.RAST.CDS.3098. Rhea 20016; KEGG R01397; MetaNetX MNXR96080.
- (S)-dihydroorotate + H2O ⇌ N-Carbamoyl-L-aspartate + H+ in the cytosol. Dihydroorotase (EC 3.5.2.3), encoded by Cuneatibacter_caecimuris_DSM_29486__.RAST.CDS.3366. Rhea 24299; KEGG R01993; MetaNetX MNXR97428.
- ATP + L-glutamine + H2O + UTP → ADP + CTP + L-glutamate + 2 H+ + phosphate in the cytosol. CTP Synthase (Glutamine) (EC 6.3.4.2), encoded by Cuneatibacter_caecimuris_DSM_29486__.RAST.CDS.831. Rhea 26429; KEGG R00573; MetaNetX MNXR96945.
- (S)-dihydroorotate + Ubiquinone-8 → Orotate + Ubiquinol-8 in the cytosol. dihydoorotic acid dehydrogenase (quinone8) (EC 1.3.5.2), encoded by Cuneatibacter_caecimuris_DSM_29486__.RAST.CDS.3363 and Cuneatibacter_caecimuris_DSM_29486__.RAST.CDS.3364. MetaNetX MNXR68704.
- Orotate + 5-Phospho-alpha-D-ribose 1-diphosphate → Orotidine 5-phosphate + Diphosphate in the cytosol. Orotidine-5-phosphate pyrophosphate phosphoribosyltransferase (EC 2.4.2.10), encoded by Cuneatibacter_caecimuris_DSM_29486__.RAST.CDS.3359. MetaNetX MNXR69599.
- H+ + Orotidine 5-phosphate → CO2 + UMP in the cytosol. Orotidine-5-Phosphate Decarboxylase (EC 4.1.1.23), encoded by Cuneatibacter_caecimuris_DSM_29486__.RAST.CDS.3365. Rhea 11599; KEGG R00965; MetaNetX MNXR102190.
- (S)-dihydroorotate + Menaquinone 8 → Menaquinol 8 + Orotate in the cytosol. dihydroorotic acid (menaquinone-8) (EC 1.3.5.2), encoded by Cuneatibacter_caecimuris_DSM_29486__.RAST.CDS.3363 and Cuneatibacter_caecimuris_DSM_29486__.RAST.CDS.3364. MetaNetX MNXR26702.
- GTP + Thymidine → dTMP + GDP + H+ in the cytosol. thymidine kinase GTPThymidine (EC 2.7.1.21), no gene assigned.
- ATP + Uridine → ADP + H+ + UMP in the cytosol. Uridine Kinase (ATP:Uridine) (EC 2.7.1.213, 2.7.1.48), encoded by Cuneatibacter_caecimuris_DSM_29486__.RAST.CDS.156 or (Cuneatibacter_caecimuris_DSM_29486__.RAST.CDS.3095 or Cuneatibacter_caecimuris_DSM_29486__.RAST.CDS.1833). KEGG R00964; MetaNetX MNXR105162.
- Cytidine + dCTP → CMP + dCDP + H+ in the cytosol. cytidine kinase (dCTP:Cytidine) (EC 2.7.1.48), encoded by Cuneatibacter_caecimuris_DSM_29486__.RAST.CDS.156. MetaNetX MNXR73903.
- Cytidine + dUTP → CMP + dUDP + H+ in the cytosol. cytidine kinase (dUTP:Cytidine) (EC 2.7.1.48), encoded by Cuneatibacter_caecimuris_DSM_29486__.RAST.CDS.156. MetaNetX MNXR73904.
- Cytidine + dATP → CMP + dADP + H+ in the cytosol. cytidine kinase (dATP:Cytidine) (EC 2.7.1.48), encoded by Cuneatibacter_caecimuris_DSM_29486__.RAST.CDS.156. MetaNetX MNXR59265.
- Cytidine + dGTP → CMP + dGDP + H+ in the cytosol. cytidine kinase (dGTP:Cytidine) (EC 2.7.1.48), encoded by Cuneatibacter_caecimuris_DSM_29486__.RAST.CDS.156. MetaNetX MNXR73843.
- Cytidine + dTTP → CMP + dTDP + H+ in the cytosol. cytidine kinase (dTTP:Cytidine) (EC 2.7.1.48), encoded by Cuneatibacter_caecimuris_DSM_29486__.RAST.CDS.156. MetaNetX MNXR73844.
- GTP + Uridine → GDP + H+ + UMP in the cytosol. uridine kinase (GTP:Uridine) (EC 2.7.1.48), encoded by Cuneatibacter_caecimuris_DSM_29486__.RAST.CDS.156 or (Cuneatibacter_caecimuris_DSM_29486__.RAST.CDS.1833 or Cuneatibacter_caecimuris_DSM_29486__.RAST.CDS.3095). KEGG R00968; MetaNetX MNXR105163.
- ITP(3-) + Uridine → H+ + IDP(3-) + UMP in the cytosol. uridine kinase (ITP:Uridine) (EC 2.7.1.48), encoded by Cuneatibacter_caecimuris_DSM_29486__.RAST.CDS.156 or (Cuneatibacter_caecimuris_DSM_29486__.RAST.CDS.3095 or Cuneatibacter_caecimuris_DSM_29486__.RAST.CDS.1833). KEGG R00970; MetaNetX MNXR105164.
- Uridine + UTP → H+ + UDP + UMP in the cytosol. uridine kinase (UTP:Uridine) (EC 2.7.1.48), encoded by Cuneatibacter_caecimuris_DSM_29486__.RAST.CDS.156. MetaNetX MNXR73712.
- dCTP + Uridine → dCDP + H+ + UMP in the cytosol. uridine kinase (dCTP:Uridine) (EC 2.7.1.48), encoded by Cuneatibacter_caecimuris_DSM_29486__.RAST.CDS.156. MetaNetX MNXR73895.
- dUTP + Uridine → dUDP + H+ + UMP in the cytosol. uridine kinase (dUTP:Uridine) (EC 2.7.1.48), encoded by Cuneatibacter_caecimuris_DSM_29486__.RAST.CDS.156. MetaNetX MNXR73896.
- dATP + Uridine → dADP + H+ + UMP in the cytosol. uridine kinase (dATP:Uridine) (EC 2.7.1.48), encoded by Cuneatibacter_caecimuris_DSM_29486__.RAST.CDS.156. MetaNetX MNXR59266.
- dGTP + Uridine → dGDP + H+ + UMP in the cytosol. uridine kinase (dGTP:Uridine) (EC 2.7.1.48), encoded by Cuneatibacter_caecimuris_DSM_29486__.RAST.CDS.156. MetaNetX MNXR73814.
- dTTP + Uridine → dTDP + H+ + UMP in the cytosol. uridine kinase (dTTP:Uridine) (EC 2.7.1.48), encoded by Cuneatibacter_caecimuris_DSM_29486__.RAST.CDS.156. MetaNetX MNXR73845.
- alpha-D-Ribose 5-phosphate + uracil ⇌ H2O + Pseudouridine 5-phosphate in the cytosol. yUMP synthetase (EC 4.2.1.70), encoded by ((Cuneatibacter_caecimuris_DSM_29486__.RAST.CDS.1044 or Cuneatibacter_caecimuris_DSM_29486__.RAST.CDS.2081) and Cuneatibacter_caecimuris_DSM_29486__.RAST.CDS.2990) or unknown genes and Cuneatibacter_caecimuris_DSM_29486__.RAST.CDS.2722 and (Cuneatibacter_caecimuris_DSM_29486__.RAST.CDS.626 or Cuneatibacter_caecimuris_DSM_29486__.RAST.CDS.2746 or Cuneatibacter_caecimuris_DSM_29486__.RAST.CDS.2745) and Cuneatibacter_caecimuris_DSM_29486__.RAST.CDS.2726 and unknown gene). MetaNetX MNXR70083.